AGORA2 Sutterella wadsworthensis ERR1203961: Glyoxylate and dicarboxylate metabolism
Organism: Sutterella wadsworthensis ERR1203961
5 reactions and 13 genes.

reaction | equation | compartment | EC | gene rule | PMID
FDH: Formate Dehydrogenase | Formate + NAD+ → CO2 + NADH | cytosol | 1.2.1.2 | ERR1203961.contigs.RAST.CDS.1042 or ERR1203961.contigs.RAST.CDS.1041 or (ERR1203961.contigs.RAST.CDS.1931 or ERR1203961.contigs.RAST.CDS.2107) or ERR1203961.contigs.RAST.CDS.1038 | -
GLXO1: Glyoxylate Oxidase | glyoxylate + H2O + NAD+ → 2 H+ + NADH + oxalate(2-) | cytosol | - | ERR1203961.contigs.RAST.CDS.625 or ERR1203961.contigs.RAST.CDS.2367 | -
TARTD: L(+)-tartrate dehydratase | L-tartrate → H2O + Oxaloacetate | cytosol | 4.2.1.32 | (ERR1203961.contigs.RAST.CDS.1316 or ERR1203961.contigs.RAST.CDS.760) or (ERR1203961.contigs.RAST.CDS.1315 or ERR1203961.contigs.RAST.CDS.759 or ERR1203961.contigs.RAST.CDS.1070) | -
TRSAR: tartronate semialdehyde reductase irreversible | 2-Hydroxy-3-oxopropanoate + H+ + NADH → D-glycerate + NAD+ | cytosol | - | ERR1203961.contigs.RAST.CDS.1185 | -
TRSARry: tartronate semialdehyde reductase, NADP | 2-Hydroxy-3-oxopropanoate + H+ + NADPH ⇌ D-glycerate + NADP+ | cytosol | 1.1.1.60 | ERR1203961.contigs.RAST.CDS.1185 | -

Genes: ERR1203961.contigs.RAST.CDS.1042, ERR1203961.contigs.RAST.CDS.1041, ERR1203961.contigs.RAST.CDS.1931, ERR1203961.contigs.RAST.CDS.2107, ERR1203961.contigs.RAST.CDS.1038, ERR1203961.contigs.RAST.CDS.625, ERR1203961.contigs.RAST.CDS.2367, ERR1203961.contigs.RAST.CDS.1316, ERR1203961.contigs.RAST.CDS.760, ERR1203961.contigs.RAST.CDS.1315, ERR1203961.contigs.RAST.CDS.759, ERR1203961.contigs.RAST.CDS.1070, ERR1203961.contigs.RAST.CDS.1185